One subsystem of 730.57 (emmamglass/PATHGENN), a genome-scale metabolic model of Pseudactinobacillus ducreyi: 4 reactions and 7 genes.
The model file names no subsystems; reactions are grouped by the subsystem or pathway that their identifiers have in BiGG, VMH, KEGG or MetaCyc, so a group may be only a fragment of its pathway.
Identifiers like hdu:HD_1169 are KEGG genes, often of other species, which seem to stand in for this genome's matching genes.

1. Cytosol Aminopeptidase, EC 3.4.11.1, 3.4.11.2, 3.4.11.23
   R-S-Cysteinylglycine + H2O ⇌ Glycine + R-S-Alanine  (cytosol)
   Genes: hdu:HD_1169 or hdu:HD_1832 or hdu:HD_0976 or hdu:HD_0555

2. L-cysteinylglycine dipeptidase, EC 3.4.11.1, 3.4.11.2, 3.4.11.23
   Cys-Gly + H2O ⇌ L-Cysteine + Glycine  (cytosol)
   Genes: hdu:HD_1169 or hdu:HD_1832 or hdu:HD_0976 or hdu:HD_0555

3. S-adenosylmethioninamine:cadaverine 3-aminopropyltransferase, EC 2.5.1.16
   Cadaverine + S-Adenosylmethioninamine ⇌ Aminopropylcadaverine + H+ + 5-Methylthioadenosine  (cytosol)
   Genes: llu:AKJ09_00565 or rbt:NOVO_00675

4. Glutathione Reductase (Nadph), EC 1.6.4.2, 1.8.1.7
   Oxidized glutathione + NADPH + H+ ⇌ NADP + 2 GSH  (cytosol)
   Genes: hdu:HD_0354

Genes: hdu:HD_1169, hdu:HD_1832, hdu:HD_0976, hdu:HD_0555, llu:AKJ09_00565, rbt:NOVO_00675, hdu:HD_0354

Subsystem: Glutathione metabolism